Organism: Burkholderia mallei ATCC 23344. Proteins placed by automatic annotation (unreviewed entries).

Other members. Genes: shc (BMAA2100, A0A0H2WAB2)

Pathway: hopanoid biosynthesis (secondary metabolite biosynthesis) in Burkholderia mallei ATCC 23344.
